Antigen processing and presentation - Myotis davidii (David's myotis)
KEGG pathway myd04612
Organism: Myotis davidii (David's myotis) (Eukaryotes > Animals > Mammals > Chiroptera)
Projected from a reference pathway through KEGG orthologs, so not all of it need apply to this organism.
Class: Organismal Systems > Immune system

## Interactions and regulation (reference wiring, genes placed by orthology)
* IFNG activates PSME1/PSME2/PSME3.
* TNF activates PSME1/PSME2/PSME3.
* TAPBP binds 102752096 [MHC1] group (102752096 [MHC1], 102754820 [MHC1], 102765334 [MHC1], 102770250 [MHC1]) and TAP1/TAP2.
* 102752096 [MHC1] group changes state to 102752096 [MHC1] group.
* 102752096 [MHC1] group activates 107184444 [TRAV]/102759035 [TRBV] and KLRD1.
* CD8A/CD8B binds 102752096 [MHC1] group.
* LGMN activates CD74.
* CD74 changes state to CD74.
* CTSB group (CTSB, CTSS, 102761828 [CTSB], 102752061 [CTSL], 102757220 [CTSL], 102764101 [CTSL], 102771181 [CTSL]) activates CD74.
* 102751491 [MHC2] group (102751491 [MHC2], 102753992 [MHC2], 102754327 [MHC2], 102754620 [MHC2], 102755222 [MHC2], 102760150 [MHC2], 102760404 [MHC2], 102760441 [MHC2], 102760728 [MHC2], 102760947 [MHC2], 102761022 [MHC2], 102761229 [MHC2], 102761265 [MHC2], 102762190 [MHC2], 102762376 [MHC2], 102762659 [MHC2], 102762831 [MHC2], 102762934 [MHC2], 102764926 [MHC2], 102767515 [MHC2], 102767794 [MHC2], 102768653 [MHC2], 102768940 [MHC2], 102769789 [MHC2], 102770559 [MHC2], 102770854 [MHC2], 102774029 [MHC2], 102774320 [MHC2]) activates CD74.
* CD4 binds 102751491 [MHC2] group.
* 102751491 [MHC2] group activates 107184444 [TRAV]/102759035 [TRBV].
* CIITA activates RFX5/RFXANK/RFXAP, CREB1 and NFYA/NFYB/NFYC.
* 102751491 [MHC2] group changes state to 102751491 [MHC2] group.

## Genes
* 102761828: cathepsin B [K01363; EC 3.4.22.1]
* CTSB (102771390): cathepsin B [K01363; EC 3.4.22.1]
* 102752061: cathepsin L [K01365; EC 3.4.22.15]
* 102757220: cathepsin L [K01365; EC 3.4.22.15]
* 102764101: cathepsin L [K01365; EC 3.4.22.15]
* 102771181: cathepsin L [K01365; EC 3.4.22.15]
* CTSS (102771016): cathepsin S [K01368; EC 3.4.22.27]
* LGMN (102768828): legumain [K01369; EC 3.4.22.34]
* TNF (102758774): tumor necrosis factor [K03156]
* HSPA1L (102764580): heat shock 70 kDa protein 1-like [K03283]
* 102764862: heat shock 70 kDa protein 1-like [K03283]
* 102772438: heat shock cognate 71 kDa protein-like [K03283]
* HSPA8 (102774775): heat shock protein family A (Hsp70) member 8 [K03283]
* HSP90AA1 (102759595): heat shock protein 90 alpha family class A member 1 [K04079]
* HSP90AB1 (102773782): heat shock protein 90 alpha family class B member 1 [K04079]
* IFNG (102774208): interferon gamma [K04687]
* TAP1 (102761514): transporter 1, ATP binding cassette subfamily B member [K05653; EC 7.4.2.14]
* TAP2 (102768370): transporter 2, ATP binding cassette subfamily B member [K05654; EC 7.4.2.14]
* CREB1 (102754892): cAMP responsive element binding protein 1 [K05870]
* CD4 (102760024): CD4 molecule [K06454]
* CD8A (102765507): T-cell surface glycoprotein CD8 alpha chain [K06458]
* CD8B (102756676): T-cell surface glycoprotein CD8 beta chain [K06459]
* CD74 (102766745): CD74 antigen [K06505]
* KLRD1 (102759535): killer cell lectin-like receptor subfamily D member 1 [K06516]
* PSME1 (102769305): proteasome activator subunit 1 (PA28 alpha) [K06696]
* PSME2 (102769011): proteasome activator subunit 2 (PA28 beta) [K06697]
* PSME3 (102757857): proteasome activator subunit 3 [K06698]
* 102752096: HLA class I histocompatibility antigen, B-7 alpha chain [K06751]
* 102754820: BOLA class I histocompatibility antigen, alpha chain BL3-7-like [K06751]
* 102765334: patr class I histocompatibility antigen, A-2 alpha chain [K06751]
* 102770250: HLA class I histocompatibility antigen, B-67 alpha chain-like [K06751]
* 102751491: DLA class II histocompatibility antigen, DR-1 beta chain [K06752]
* 102753992: HLA class II histocompatibility antigen, DRB1-4 beta chain [K06752]
* 102754327: boLa class II histocompatibility antigen, DQB*0101 beta chain-like [K06752]
* 102754620: HLA class II histocompatibility antigen, DQ alpha 1 chain-like [K06752]
* 102755222: SLA class II histocompatibility antigen, DQ haplotype D alpha chain-like [K06752]
* 102760150: H-2 class II histocompatibility antigen, E-S beta chain [K06752]
* 102760404: SLA class II histocompatibility antigen, DQ haplotype D alpha chain-like [K06752]
* 102760441: HLA class II histocompatibility antigen, DRB1-16 beta chain [K06752]
* 102760728: HLA class II histocompatibility antigen, DR beta 5 chain [K06752]
* 102760947: HLA class II histocompatibility antigen, DM alpha chain [K06752]
* 102761022: DLA class II histocompatibility antigen, DR-1 beta chain-like [K06752]
* 102761229: HLA class II histocompatibility antigen, DM beta chain [K06752]
* 102761265: uncharacterized LOC102761265 [K06752]
* 102762190: HLA class II histocompatibility antigen, DQ beta 1 chain-like [K06752]
* 102762376: DLA class II histocompatibility antigen, DR-1 beta chain-like [K06752]
* 102762659: HLA class II histocompatibility antigen, DR beta 5 chain [K06752]
* 102762831: HLA class II histocompatibility antigen, DRB1-4 beta chain-like [K06752]
* 102762934: DLA class II histocompatibility antigen, DR-1 beta chain [K06752]
* 102764926: SLA class II histocompatibility antigen, DQ haplotype D alpha chain [K06752]
* 102767515: HLA class II histocompatibility antigen, DP beta 1 chain [K06752]
* 102767794: RLA class II histocompatibility antigen, DP alpha-1 chain-like [K06752]
* 102768653: rano class II histocompatibility antigen, A beta chain [K06752]
* 102768940: HLA class II histocompatibility antigen, DQ alpha 2 chain [K06752]
* 102769789: HLA class II histocompatibility antigen, DQ beta 1 chain-like [K06752]
* 102770559: SLA class II histocompatibility antigen, DQ haplotype D alpha chain [K06752]
* 102770854: HLA class II histocompatibility antigen, DQ beta 1 chain-like [K06752]
* 102774029: boLa class II histocompatibility antigen, DQB*0101 beta chain [K06752]
* 102774320: HLA class II histocompatibility antigen, DQ alpha 2 chain [K06752]
* CANX (102769852): calnexin [K08054]
* B2M (102754318): beta-2-microglobulin [K08055]
* PDIA3 (102775509): protein disulfide isomerase family A member 3 [K08056; EC 5.3.4.1]
* CALR (102752004): calreticulin [K08057]
* TAPBP (102766097): TAP binding protein (tapasin) [K08058]
* IFI30 (102763380): interferon, gamma-inducible protein 30 [K08059]
* CIITA (102768592): class II major histocompatibility complex transactivator [K08060; EC 2.7.11.1]
* RFX5 (102757377): regulatory factor X5 [K08061]
* RFXANK (102764236): regulatory factor X-associated ankyrin-containing protein [K08062]
* RFXAP (102753562): regulatory factor X-associated protein [K08063]
* NFYA (102751580): nuclear transcription factor Y subunit alpha [K08064]
* NFYB (102774706): nuclear transcription factor Y subunit beta [K08065]
* NFYC (102755650): nuclear transcription factor Y subunit gamma [K08066]
* HSPA4 (102761862): heat shock 70kDa protein 4 [K09489]
* HSPA5 (102764844): heat shock protein family A (Hsp70) member 5 [K09490; EC 5.6.1.10]
* 107184444: T cell receptor alpha chain V region [K10784]
* 102759035: T-cell receptor beta chain V region [K10785]
* HSPA2 (102753664): heat shock protein family A (Hsp70) member 2 [K26598]
* TAPBPL (102767086): tapasin-related protein [K28445]
